A KEGG organism pathway
Organism: Schistosoma haematobium (urinary blood fluke) (Eukaryotes > Animals > other Protostomes > Flatworms)
Derived from the reference map by orthology, which does not show that the pathway is active here.

Interactions and regulation (reference wiring, genes placed by orthology):
  SEH1L_1/SEC13_3/MS3_00010963 [MIOS] inhibits NPRL2.
  NPRL2 inhibits MS3_00009810 [RRAGA_B].
  AMP activates PRKAA2_1.
  CAB39 activates PRKAA2_1 by phosphorylation.
  ATP6V1A_1 group (ATP6V1A_1, VHA55_1, HTRA2_2, ATP6V1D, ATP6V1F, MS3_00009196 [ATPeV1E], MS3_00004388 [ATPeV1G], MS3_00010781 [ATPeV1G]) activates LAMTOR2/LAMTOR3_1.
  LAMTOR2/LAMTOR3_1 activates MS3_00009810 [RRAGA_B].
  WNT5A_1 activates FZD1.
  FZD1 activates DVL2_3.
  DVL2_3 inhibits GSK3A_1.
  GRB2_1 activates MS3_00005717 [SOS].
  MS3_00005717 [SOS] activates MS3_00005146 [KRAS].
  MAP2K1_1/MAP2K1_2 activates MAPK1/MAPK3_1 by phosphorylation.
  MAPK1/MAPK3_1 activates RPS6KA1 by phosphorylation.
  MS3_00004121 [PTEN] inhibits Phosphatidylinositol-3,4,5-trisphosphate by phosphorylation.
  PIK3CA activates Phosphatidylinositol-3,4,5-trisphosphate.

Genes:
  SLC7A5_1 (MS3_00005814): Large neutral amino acids transporter small subunit 1 [K13780]
  ATP6V1A_1 (MS3_00008387): V-type proton ATPase catalytic subunit A, variant 2 [K02145; EC 7.1.2.2]
  VHA55_1 (MS3_00004884): V-type proton ATPase subunit [K02147]
  HTRA2_2 (MS3_00005044): Serine protease htra2, mitochondrial, variant 2 [K02148]
  ATP6V1D (MS3_00004056): V-type proton ATPase subunit [K02149]
  MS3_00009196: hypothetical protein [K02150]
  ATP6V1F (MS3_00010787): V-type proton ATPase subunit F [K02151]
  MS3_00004388: hypothetical protein [K02152]
  MS3_00010781: hypothetical protein [K02152]
  LAMTOR2 (MS3_00006170): Ragulator complex protein lamtor2 [K20398]
  LAMTOR3_1 (MS3_00009596): Ragulator complex protein lamtor3, variant 2 [K04370]
  MS3_00009810: hypothetical protein [K16185]
  MS3_00010963: hypothetical protein [K20407]
  SEH1L_1 (MS3_00004113): Nucleoporin SEH1 [K14299]
  SEC13_3 (MS3_00001895): GTPase-activating protein S13, variant 2 [K14004]
  NPRL2 (MS3_00010590): Nitrogen permease regulator-like 2 [K20405]
  MLST8_1 (MS3_00003274): Target of rapamycin complex subunit lst8, variant 2 [K08266]
  MS3_00010825: hypothetical protein [K20403]
  CLIP1_1 (MS3_00010915): CAP-GLY domain-containing linker protein 1 [K10421]
  ANK2_1 (MS3_00001937): Ankyrin-2 [K15728; EC 3.1.3.4]
  LPIN2_2 (MS3_00007253): Nuclear elongation and deformation protein 1, variant 2 [K15728; EC 3.1.3.4]
  EIF4E (MS3_00006477): translation initiation factor eIF4E, variant 2 [K03259]
  EIF4B_1 (MS3_00008703): Eukaryotic translation initiation factor 4B, variant 2 [K03258]
  CAB39 (MS3_00009848): Calcium-binding protein 39 [K08272]
  PRKAA2_1 (MS3_00002715): protein kinase, AMP-activated, alpha 2 catalytic subunit [K07198; EC 2.7.11.31]
  WNT5A_1 (MS3_00007415): Protein Wnt-5a [K00444]
  FZD1 (MS3_00009569): Frizzled-1 [K02432]
  DVL2_3 (MS3_00010464): Segment polarity protein dishevelled DVL-2 [K02353]
  GSK3A_1 (MS3_00001662): Glycogen synthase kinase-3 alpha [K03083; EC 2.7.11.26]
  GRB2_1 (MS3_00002675): Growth factor receptor-bound protein 2 [K04364]
  MS3_00005717: hypothetical protein [K03099]
  MS3_00005146: hypothetical protein [K07827]
  MAP2K1_1 (MS3_00001402): Dual specificity mitogen-activated protein kinase kinase 1 [K04368; EC 2.7.12.2]
  MAP2K1_2 (MS3_00004657): Dual specificity mitogen-activated protein kinase kinase 1 [K04368; EC 2.7.12.2]
  MAPK1 (MS3_00008190): Mitogen-activated protein kinase 1 [K04371; EC 2.7.11.24]
  MAPK3_1 (MS3_00010729): Mitogen-activated protein kinase 3, variant 2 [K04371; EC 2.7.11.24]
  RPS6KA1 (MS3_00010396): Ribosomal protein S6 kinase alpha-1 [K04373; EC 2.7.11.1]
  PIK3CA (MS3_00010063): Phosphatidylinositol 4,5-bisphosphate 3-kinase catalytic subunit alpha isoform [K00922; EC 2.7.1.153]
  MS3_00004121: hypothetical protein [K01110; EC 3.1.3.16, 3.1.3.48, 3.1.3.67]
  ARIH2_1 (MS3_00004663): E3 ubiquitin-protein ligase arih2, variant 3 [K20410]
  MS3_00007495: hypothetical protein [K04513]
  RHO1_6 (MS3_00008524): GTP-binding protein Rho1, variant 3 [K04513]

The pathway described above: mTOR signaling pathway - Schistosoma haematobium (urinary blood fluke)
KEGG pathway shx04150
Class: Environmental Information Processing > Signal transduction

The mammalian (mechanistic) target of rapamycin (mTOR) is a highly conserved serine/threonine protein kinase, which exists in two complexes termed mTOR complex 1 (mTORC1) and 2 (mTORC2). mTORC1 contains mTOR, Raptor, PRAS40, Deptor, mLST8, Tel2 and Tti1. mTORC1 is activated by the presence of growth factors, amino acids, energy status, stress and oxygen levels to regulate several biological processes, including lipid metabolism, autophagy, protein synthesis and ribosome biogenesis. On the other hand, mTORC2, which consists of mTOR, mSin1, Rictor, Protor, Deptor, mLST8, Tel2 and Tti1, responds to growth factors and controls cytoskeletal organization, metabolism and survival.
